MapMan bin: Amino acid metabolism > biosynthesis > glutamate family > arginine and ornithine transporter
Species: Malus domestica
Database: MapMan bin assignment (PLAZA 5.0)
Identifier: 4.1.1.3
Parent bin: Amino acid metabolism > biosynthesis > glutamate family

Genes assigned to this bin (2):
- MD05G1312200
- MD10G1291700
